# Glycine, serine and threonine metabolism - Duffyella gerundensis
KEGG pathway ege00260
Organism: Duffyella gerundensis (Prokaryotes > Bacteria > Enterobacteria > Duffyella)
The steps and any description are KEGG's general ones. This genome's genes are matched to them by orthology.
Class: Metabolism > Amino acid metabolism

Threonine biosynthesis, aspartate => homoserine => threonine (module M00018, complete in this genome)
1. L-Aspartate => 4-Phospho-L-aspartate. ATP + L-Aspartate <=> ADP + 4-Phospho-L-aspartate (R00480, EC 2.7.2.4). Catalysed by aspartate kinase: lysC (EM595_3223); bifunctional aspartokinase / homoserine dehydrogenase 1: thrA (EM595_0667); bifunctional aspartokinase / homoserine dehydrogenase 2: metL (EM595_0120).
2. 4-Phospho-L-aspartate => L-Aspartate 4-semialdehyde. L-Aspartate 4-semialdehyde + Orthophosphate + NADP+ <=> 4-Phospho-L-aspartate + NADPH + H+ (R02291, EC 1.2.1.11). Catalysed by aspartate-semialdehyde dehydrogenase: asd (EM595_0292).
3. L-Aspartate 4-semialdehyde <=> L-Homoserine. L-Homoserine + NAD+ <=> L-Aspartate 4-semialdehyde + NADH + H+ (R01773, EC 1.1.1.3). Catalysed by bifunctional aspartokinase / homoserine dehydrogenase 1: thrA; bifunctional aspartokinase / homoserine dehydrogenase 2: metL. Alternatively: L-Homoserine + NADP+ <=> L-Aspartate 4-semialdehyde + NADPH + H+ (R01775, EC 1.1.1.3). Catalysed by bifunctional aspartokinase / homoserine dehydrogenase 1: thrA; bifunctional aspartokinase / homoserine dehydrogenase 2: metL.
4. L-Homoserine => O-Phospho-L-homoserine. ATP + L-Homoserine <=> ADP + O-Phospho-L-homoserine (R01771, EC 2.7.1.39). Catalysed by homoserine kinase: thrB (EM595_0668).
5. O-Phospho-L-homoserine => L-Threonine. O-Phospho-L-homoserine + H2O <=> L-Threonine + Orthophosphate (R01466, EC 4.2.3.1). Catalysed by threonine synthase: thrC (EM595_0669).

Serine biosynthesis, glycerate-3P => serine (module M00020, complete in this genome)
1. 3-Phospho-D-glycerate <=> 3-Phosphonooxypyruvate. 3-Phospho-D-glycerate + NAD+ <=> 3-Phosphonooxypyruvate + NADH + H+ (R01513, EC 1.1.1.95). Catalysed by D-3-phosphoglycerate dehydrogenase / 2-oxoglutarate reductase: serA (EM595_2902).
2. 3-Phosphonooxypyruvate <=> O-Phospho-L-serine. O-Phospho-L-serine + 2-Oxoglutarate <=> 3-Phosphonooxypyruvate + L-Glutamate (R04173, EC 2.6.1.52). Catalysed by phosphoserine aminotransferase: serC (EM595_1286).
3. O-Phospho-L-serine => L-Serine. O-Phospho-L-serine + H2O <=> L-Serine + Orthophosphate (R00582, EC 3.1.3.3). Catalysed by phosphoserine phosphatase: serB (EM595_0640).

Betaine biosynthesis, choline => betaine (module M00555, complete in this genome)
1. Choline => Betaine aldehyde. Choline + Acceptor <=> Betaine aldehyde + Reduced acceptor (R01025, EC 1.1.99.1). Catalysed by choline dehydrogenase: betA (EM595_p0484).
2. Betaine aldehyde => Betaine. Betaine aldehyde + NAD+ + H2O <=> Betaine + NADH + 2 H+ (R02565, EC 1.2.1.8). Catalysed by betaine-aldehyde dehydrogenase: betB (EM595_p0485). Alternatively: Betaine aldehyde + NADP+ + H2O <=> Betaine + NADPH + 2 H+ (R02566, EC 1.2.1.8). Catalysed by betaine-aldehyde dehydrogenase: betB.

Glycine cleavage system (module M00621, complete in this genome)
1. Glycine + Lipoylprotein <=> [Protein]-S8-aminomethyldihydrolipoyllysine + CO2 (R03425, EC 1.4.4.2). Catalysed by glycine cleavage system P protein (glycine dehydrogenase): gcvP (EM595_2893).
2. [Protein]-S8-aminomethyldihydrolipoyllysine + Tetrahydrofolate <=> Dihydrolipoylprotein + 5,10-Methylenetetrahydrofolate + Ammonia (R04125, EC 2.1.2.10). Catalysed by glycine cleavage system T protein (aminomethyltransferase): gcvT (EM595_2895).
3. Dihydrolipoylprotein => Lipoylprotein. Dihydrolipoylprotein + NAD+ <=> Lipoylprotein + NADH + H+ (R03815, EC 1.8.1.4). Catalysed by dihydrolipoyl dehydrogenase: lpdA (EM595_0753).
4. From the substrate of step 2: Glycine + Tetrahydrofolate => Ammonia + 5,10-Methylenetetrahydrofolate. Glycine + Tetrahydrofolate + NAD+ <=> 5,10-Methylenetetrahydrofolate + Ammonia + CO2 + NADH + H+ (R01221, EC 1.4.1.27). Catalysed by glycine cleavage system P protein (glycine dehydrogenase): gcvP; dihydrolipoyl dehydrogenase: lpdA; glycine cleavage system T protein (aminomethyltransferase): gcvT; glycine cleavage system H protein: gcvH (EM595_2894).

Further reactions
  L-Aspartate 4-semialdehyde => L-2,4-Diaminobutanoate. L-Glutamate + L-Aspartate 4-semialdehyde <=> 2-Oxoglutarate + L-2,4-Diaminobutanoate (R06977, EC 2.6.1.76). Catalysed by diaminobutyrate-2-oxoglutarate transaminase: dat (EM595_p0460).
  Glycine <=> L-Serine. 5,10-Methylenetetrahydrofolate + Glycine + H2O <=> Tetrahydrofolate + L-Serine (R00945, EC 2.1.2.1). Catalysed by glycine hydroxymethyltransferase: glyA (EM595_2692).
  L-Serine => Pyruvate. L-Serine <=> Pyruvate + Ammonia (R00220, EC 4.3.1.17, 4.3.1.19). Catalysed by L-serine dehydratase: sdaA (EM595_2046); threonine dehydratase: ilvA (EM595_0143), EM595_p0270.
  L-2,4-Diaminobutanoate => 1,3-Diaminopropane. L-2,4-Diaminobutanoate <=> 1,3-Diaminopropane + CO2 (R07650, EC 4.1.1.86). Catalysed by L-2,4-diaminobutyrate decarboxylase: ddc (EM595_p0459).
  L-Threonine <=> Glycine. L-Threonine <=> Glycine + Acetaldehyde (R00751, EC 4.1.2.48). Catalysed by threonine aldolase: ltaE (EM595_1263).
  Glycine <=> L-Allothreonine. L-Allothreonine <=> Glycine + Acetaldehyde (R06171, EC 4.1.2.48). Catalysed by threonine aldolase: ltaE.
  L-Allothreonine => L-2-Amino-3-oxobutanoic acid. L-Allothreonine + NADP+ <=> L-2-Amino-3-oxobutanoic acid + NADPH + H+ (R10851, EC 1.1.1.381). Catalysed by 3-hydroxy acid dehydrogenase / malonic semialdehyde reductase: ydfG (EM595_1756).
  L-Threonine => 2-Oxobutanoate. L-Threonine <=> 2-Oxobutanoate + Ammonia (R00996, EC 4.3.1.19). Catalysed by threonine dehydratase: ilvA, EM595_p0270.
  L-Serine => Phosphatidylserine. CDP-diacylglycerol + L-Serine <=> CMP + Phosphatidylserine (R01800, EC 2.7.8.8). Catalysed by CDP-diacylglycerol---serine O-phosphatidyltransferase: pssA (EM595_2761).
  L-Serine => L-Tryptophan. L-Serine + Indoleglycerol phosphate <=> L-Tryptophan + D-Glyceraldehyde 3-phosphate + H2O (R02722, EC 4.2.1.20). Catalysed by tryptophan synthase alpha chain: trpA (EM595_1966); tryptophan synthase beta chain: trpB (EM595_1965).
  D-Glycerate <=> Hydroxypyruvate. D-Glycerate + NAD+ <=> Hydroxypyruvate + NADH + H+ (R01388, EC 1.1.1.81). Catalysed by glyoxylate/hydroxypyruvate/2-ketogluconate reductase: yiaE (EM595_3427); glyoxylate/hydroxypyruvate reductase: ghrA (EM595_1522).
  D-Glycerate <=> Hydroxypyruvate. D-Glycerate + NADP+ <=> Hydroxypyruvate + NADPH + H+ (R01392, EC 1.1.1.79, 1.1.1.81). Catalysed by glyoxylate/hydroxypyruvate/2-ketogluconate reductase: yiaE; glyoxylate/hydroxypyruvate reductase: ghrA.
  D-Glycerate => 2-Phospho-D-glycerate. D-Glycerate + ATP <=> 2-Phospho-D-glycerate + ADP (R08572, EC 2.7.1.165). Catalysed by glycerate 2-kinase: yhaD (EM595_2824).
  2-Phospho-D-glycerate <=> 3-Phospho-D-glycerate (R01518, EC 5.4.2.11). Catalysed by 2,3-bisphosphoglycerate-dependent phosphoglycerate mutase: gpmA (EM595_1139); 2,3-bisphosphoglycerate-dependent phosphoglycerate mutase: gpmB (EM595_0661).

Modules complete in this genome
  Serine biosynthesis, glycerate-3P => serine (M00020)
  Threonine biosynthesis, aspartate => homoserine => threonine (M00018)
  Betaine biosynthesis, choline => betaine (M00555)
  Glycine cleavage system (M00621)
